Chromatin organisation > histone chaperone activities > HIRA histone chaperone complex > component HIRA
Medicago truncatula, MapMan bin assignment (PLAZA 5.0)

Identifier: 12.2.3.1
Parent bin: Chromatin organisation > histone chaperone activities > HIRA histone chaperone complex

Genes assigned to this bin (2):
- Medtr4g053675
- Medtr2g086140
